Organism: Saccharum spontaneum
Source: MapMan bin assignment (PLAZA 5.0)

Genes assigned to this bin (30):
Sspon.01G0009470-1A, Sspon.01G0009520-1A, Sspon.01G0009520-1P, Sspon.01G0009520-2D, Sspon.01G0028480-1A, Sspon.01G0028480-2B, Sspon.02G0003820-3C, Sspon.02G0003830-1A, Sspon.02G0003830-1P, Sspon.02G0003830-2B, Sspon.02G0003830-3C, Sspon.02G0025780-1A, Sspon.02G0025780-2B, Sspon.02G0025780-3C, Sspon.03G0006740-1A, Sspon.03G0040080-1C, Sspon.03G0040830-2D, Sspon.04G0014140-1A, Sspon.04G0014140-2B, Sspon.04G0014140-3C, Sspon.04G0014820-2C, Sspon.04G0014820-2P, Sspon.04G0014820-3P, Sspon.07G0003910-1A, Sspon.07G0003910-2B,
Sspon.07G0003910-3D, Sspon.07G0029430-1B, Sspon.08G0007360-1A, Sspon.08G0007360-3D, Sspon.08G0007370-1A

MapMan bin: Protein modification > phosphorylation > TKL protein kinase superfamily > protein kinase (LRR-XV)
Identifier: 18.4.1.15
Parent bin: Protein modification > phosphorylation > TKL protein kinase superfamily
